Fatty Acid Biosynthesis (PW453711)

Organism: Fusobacterium periodonticum 1_1_41FAA
Category: Metabolic
Propagated by homology from PW000900

Description:
The fatty acid biosynthesis starts from acetyl-CoA reacting either with a holo-[acp] through a 3-oxoacyl-[acp] synthase 3 resulting in an acetyl-[acp] or react with hydrogen carbonate through an ATP driven acetyl-CoA carboxylase resulting in a malonyl-CoA. Malonyl-CoA reacts with a holo-acp] through a malonyl-CoA-ACP transacylase resulting in a malonyl-[acp]. This compound can react with a KASI protein resulting in an acetyl-[acp]. A malonyl-[acp] can also react with an acetyl-[acp] through KASI and KASII or with acetyl-CoA through a beta-ketoacyl-ACP synthase to produce an acetoacetyl-[acp]. An acetoacetyl-[acp] is also known as a 3-oxoacyl-[acp]. A 3-oxoacyl-[acp] is reduced through a NDPH mediated 3-oxoacyl-[acp] reductase resulting in a (3R)-3-hydroxyacyl-[acp] (R3 hydroxydecanoyl-[acp]) which can either join the fatty acid metabolism, be dehydrated by an 3R-hydroxymyristoyl-[acp] dehydratase to produce a trans-2-enoyl-[acp] or be dehydrated by a hydroxydecanoyl-[acp] to produce a trans-delta2 decenoyl-[acp]. Trans-2-enoyl-[acp] is reduced by a NADH driven enoyl-[acp] reductase resulting in a 2,3,4-saturated fatty acyl-[acp]. This product then reacts with malonyl-[acp] through KASI and KASII resulting in a holo-acyl carrier protein and a 3- oxoacyl-[acp]. Trans-delta2 decenoyl-[acp] reacts with a 3-hydroxydecanoyl-[acp] dehydrase producing a cis-delta 3-decenoyl-ACP. This product then reacts with KASI to produce a 3-oxo-cis-delta5-dodecenoyl-[acp], which in turn is reduced by a NADPH driven 3-oxoacyl-[acp] resulting in a 3R-hydroxy cis delta5-dodecenoyl-acp. This product is dehydrated by a (3R)-hydroxymyristoyl-[acp] dehydratase resulting in a trans-delta 3- cis-delta 5-dodecenoyl-[acp] which in turn is reduced by a NADH driven enoyl-[acp] reductase resulting in a cis-delta5-dodecenoyl-acp which becomes a metabolite of fatty acid metabolism

Proteins:
Acetyl-coenzyme A carboxylase carboxyl transferase subunit alpha; Acetyl-coenzyme A carboxylase carboxyl transferase subunit beta; Phosphoribosylamine--glycine ligase; Decarboxylase ; Malonyl CoA-acyl carrier protein transacylase; 3-hydroxyacyl-[acyl-carrier-protein] dehydratase FabZ; 3-oxoacyl-[acyl-carrier-protein] reductase; 3-oxoacyl-[acyl-carrier-protein] synthase 2; Pyruvate dehydrogenase

Genes in the diagram:
accA, accD, purD, HMPREF0400_00299, HMPREF0400_00016, fabH, fabZ, HMPREF0400_00004, HMPREF0400_00014

Compounds and other labels in the diagram:
(3R)-3-Hydroxyacyl-[acyl-carrier protein] ; 2,3,4-saturated fatty acyl-[acp] ; 3-oxo-cis-Δ5-dodecenoyl-[acp] ; 3-Oxoacyl-[acyl-carrier protein]; a (3R)-hydroxy cis Δ5-dodecenoyl-[acp]; acetoacetyl-[acp]; Acetyl-CoA; Adenosine diphosphate; Adenosine triphosphate; a holo-[acyl-carrier protein]; a malonyl-[acp]; an (R)-3-hydroxydecanoyl-[acp] ; an acetyl-[acp]; a trans-Δ2-decenoyl-[acp] ; Carbon dioxide; cis-Δ3-decenoyl-ACP; cis-Δ5-dodecenoyl-[acp] ; Coenzyme A; Fatty acid; Glutaconyl-CoA; Hydrogen carbonate; Hydrogen Ion; Malonyl-CoA; NAD; NADH; NAD  H+; NADP; NADPH; Phosphate; trans-2-enoyl-[acyl-carrier protein]; trans-Δ3-cis-Δ5-dodecenoyl-[acp]; Water

Reactions among these elements:
1. 3-Oxoacyl-[acyl-carrier protein] + Hydrogen Ion + NADPH => NADP + (3R)-3-Hydroxyacyl-[acyl-carrier protein] ; enzyme: 3-oxoacyl-[acyl-carrier-protein] reductase
2. 3-Oxoacyl-[acyl-carrier protein] + NADPH + Hydrogen Ion => (3R)-3-Hydroxyacyl-[acyl-carrier protein]  + NADPH; enzyme: 3-oxoacyl-[acyl-carrier-protein] reductase
3. 3-oxo-cis-Δ5-dodecenoyl-[acp]  + Hydrogen Ion + NADPH => NADP + a (3R)-hydroxy cis Δ5-dodecenoyl-[acp]; enzyme: 3-oxoacyl-[acyl-carrier-protein] reductase